Pantothenate/CoA biosynthesis in Pukyongia salina RR4-38

Genome GCF_002966125.1 (Bacteroidota); 7 of 13 orthologous groups present.

- PanB, Ketopantoate hydroxymethyltransferase (COG0413; EC 2.1.2.11): C5O00_RS11335 (WP_105216964.1, 272 aa)
  (6R)-5,10-methylene-5,6,7,8-tetrahydrofolate + 3-methyl-2-oxobutanoate + H2O = 2-dehydropantoate + (6S)-5,6,7,8-tetrahydrofolate
- PanD, Aspartate 1-decarboxylase (COG0853; EC 4.1.1.11): C5O00_RS06375 (WP_105215935.1, 116 aa)
  L-aspartate + H(+) = beta-alanine + CO2
- GadA, Aspartate 1-decarboxylase (COG0076; EC 4.1.1.11): C5O00_RS00540 (WP_105213969.1, 478 aa)
  L-aspartate + H(+) = beta-alanine + CO2
- PanC, Pantothenate synthetase (pantoate--beta-alanine ligase, AMP-forming) (COG0414; EC 6.3.2.1): C5O00_RS06380 (WP_105215937.1, 282 aa)
  (R)-pantoate + beta-alanine + ATP = (R)-pantothenate + AMP + diphosphate + H(+)
- CoaBC, Phosphopantothenoylcysteine synthetase (COG0452; EC 4.1.1.36;EC 6.3.2.5): C5O00_RS10410 (WP_105216794.1, 403 aa)
  N-[(R)-4-phosphopantothenoyl]-L-cysteine + H(+) = (R)-4'-phosphopantetheine + CO2; (R)-4'-phosphopantothenate + L-cysteine + CTP = N-[(R)-4-phosphopantothenoyl]-L-cysteine + CMP + diphosphate + H(+)
- CoaD, Phosphopantetheine adenylyltransferase (COG0669; EC 2.7.7.3): C5O00_RS01880 (WP_105214422.1, 149 aa)
  (R)-4'-phosphopantetheine + ATP + H(+) = 3'-dephospho-CoA + diphosphate
- CoaE, Dephospho-CoA kinase (COG0237; EC 2.7.1.24): C5O00_RS10450 (WP_105216801.1, 194 aa)
  3'-dephospho-CoA + ATP = ADP + CoA + H(+)
Not found in this genome: PanE (COG1893), aPPS (COG1701), CoaA (COG1072), PanK (COG5146), PoK (COG1829), CAB4 (COG1019)
